Pathway: Streptomycin biosynthesis - Ralstonia solanacearum PSI07
KEGG pathway rsl00521
Organism: Ralstonia solanacearum PSI07 (Prokaryotes > Bacteria > Betaproteobacteria > Ralstonia)
The steps and any description are KEGG's general ones. This genome's genes are matched to them by orthology.
Class: Metabolism > Biosynthesis of other secondary metabolites

[dTDP-L-Rha biosynthesis, Glc-1P => dTDP-L-Rha (module M00793, complete in this genome)]
1. D-Glucose 1-phosphate => dTDP-glucose. dTTP + D-Glucose 1-phosphate <=> Diphosphate + dTDP-glucose (R02328, EC 2.7.7.24). Catalysed by glucose-1-phosphate thymidylyltransferase: rfbA (RPSI07_2667).
2. dTDP-glucose => dTDP-4-oxo-6-deoxy-D-glucose. dTDP-glucose <=> dTDP-4-oxo-6-deoxy-D-glucose + H2O (R06513, EC 4.2.1.46). Catalysed by dTDP-glucose 4,6-dehydratase: rfbB (RPSI07_2669).
3. dTDP-4-oxo-6-deoxy-D-glucose <=> dTDP-4-dehydro-beta-L-rhamnose (R06514, EC 5.1.3.13). Catalysed by dTDP-4-dehydrorhamnose 3,5-epimerase: rfbC (RPSI07_2666).
4. dTDP-4-dehydro-beta-L-rhamnose => dTDP-L-rhamnose. dTDP-L-rhamnose + NADP+ <=> dTDP-4-dehydro-beta-L-rhamnose + NADPH + H+ (R02777, EC 1.1.1.133). Catalysed by dTDP-4-dehydrorhamnose reductase: rfbD (RPSI07_2668).

[Further reactions]
D-Glucose 1-phosphate <=> D-Glucose 6-phosphate (R08639, EC 5.4.2.2). Catalysed by phosphomannomutase / phosphoglucomutase: cpsG (RPSI07_2659).
1D-myo-Inositol 3-phosphate => myo-Inositol. 1D-myo-Inositol 3-phosphate + H2O <=> myo-Inositol + Orthophosphate (R01187, EC 3.1.3.25). Catalysed by myo-inositol-1(or 4)-monophosphatase: suhB (RPSI07_2217).
myo-Inositol => 2,4,6/3,5-Pentahydroxycyclohexanone. myo-Inositol + NAD+ <=> 2,4,6/3,5-Pentahydroxycyclohexanone + NADH + H+ (R01183, EC 1.1.1.18). Catalysed by myo-inositol 2-dehydrogenase / D-chiro-inositol 1-dehydrogenase: RPSI07_2135, iolG (RPSI07_2116).
D-Glucose => D-Glucose 6-phosphate. ATP + D-Glucose <=> ADP + D-Glucose 6-phosphate (R00299, EC 2.7.1.2). Catalysed by glucokinase: glk (RPSI07_mp1661).

[Modules complete in this genome]
dTDP-L-Rha biosynthesis, Glc-1P => dTDP-L-Rha (M00793)
